Carbohydrate-active enzymes of one genome, by CAZy family (locus or protein name [GenBank protein]).
Glycoside Hydrolases (GH) in 30 proteins; GlycosylTransferases (GT) in 35 proteins; Polysaccharide Lyases (PL) in 2 proteins; Carbohydrate Esterases (CE) in 3 proteins; Carbohydrate-Binding Modules (CBM) in 7 proteins

GH1
  ACSYAF_02140 [XYD17726.1]
GH2
  ACSYAF_07125 [XYD18610.1]
  ACSYAF_01915 (UidA) [XYD17687.1]
GH3
  ACSYAF_08485 (NagZ) [XYD15993.1]
  ACSYAF_05000 (BglX) [XYD18222.1]
GH4
  ACSYAF_07205 [XYD18624.1]
  ACSYAF_01960 [XYD17695.1]
GH8
  ACSYAF_00505 (BcsZ) [XYD17432.1]
GH13
  ACSYAF_07505 [XYD18676.1]
GH20
  ACSYAF_03995 [XYD18833.1]
GH23
  ACSYAF_03500 [XYD17963.1]
  ACSYAF_13140 (SltY) [XYD18920.1]
  ACSYAF_08615 [XYD16018.1]
  ACSYAF_14485 (MltC) [XYD17063.1]
  ACSYAF_12020 (MltF) [XYD16621.1]
  ACSYAF_03755 [XYD18003.1]
GH23+CBM50+CBM50
  ACSYAF_02860 (MltD) [XYD17852.1]
GH73
  ACSYAF_10170 (FlgJ) [XYD16294.1]
GH77
  ACSYAF_00865 (MalQ) [XYD17500.1]
GH102
  ACSYAF_12290 (MltA) [XYD16675.1]
GH103
  ACSYAF_04525 (MltB) [XYD18132.1]
GH105
  ACSYAF_04420 [XYD18112.1]
GH154
  ACSYAF_04435 [XYD18115.1]
GH186
  ACSYAF_10590 [XYD18887.1]
GHnc
  ACSYAF_16335 [XYD19035.1]
  ACSYAF_07135 [XYD18612.1]
  ACSYAF_17165 [XYD19087.1]
GT2
  ACSYAF_00495 (BcsA) [XYD17430.1]
  ACSYAF_15515 [XYD17238.1]
  ACSYAF_07145 [XYD18614.1]
  ACSYAF_09955 (ArnC) [XYD16256.1]
  ACSYAF_06975 [XYD18583.1]
  ACSYAF_10385 [XYD16331.1]
  ACSYAF_15560 [XYD17247.1]
  ACSYAF_07110 [XYD18607.1]
  ACSYAF_10400 [XYD16334.1]
  ACSYAF_10585 (MdoH) [XYD16370.1]
GT4
  ACSYAF_15550 [XYD17245.1]
  ACSYAF_15530 [XYD17241.1]
  ACSYAF_15525 [XYD17240.1]
  ACSYAF_15545 [XYD17244.1]
GT5
  ACSYAF_00840 (GlgA) [XYD17496.1]
GT9
  ACSYAF_15510 (RfaC) [XYD17237.1]
  ACSYAF_15540 (RfaQ) [XYD17243.1]
  ACSYAF_15505 (RfaF) [XYD17236.1]
GT19
  ACSYAF_12130 (LpxB) [XYD16643.1]
GT26
  ACSYAF_15350 (WecG) [XYD17206.1]
GT28
  ACSYAF_12680 (MurG) [XYD16744.1]
GT30
  ACSYAF_15555 (WaaA) [XYD17246.1]
GT35
  ACSYAF_00870 (MalP) [XYD17501.1]
  ACSYAF_03635 [XYD17980.1]
  ACSYAF_00835 (GlgP) [XYD18802.1]
GT51
  ACSYAF_01010 (MrcA) [XYD17527.1]
  ACSYAF_12395 (MrcB) [XYD16691.1]
  ACSYAF_13200 (MtgA) [XYD16833.1]
GT56
  ACSYAF_15360 [XYD17208.1]
GT83
  ACSYAF_09940 (ArnT) [XYD16253.1]
GT119
  ACSYAF_12685 (FtsW) [XYD18912.1]
  ACSYAF_03805 (MrdB) [XYD18013.1]
GT120
  ACSYAF_15355 (WzyE) [XYD17207.1]
GT121
  ACSYAF_15520 [XYD17239.1]
GT122
  ACSYAF_10395 [XYD16333.1]
PL8
  ACSYAF_02390 [XYD17772.1]
  ACSYAF_02395 [XYD17773.1]
CE9
  ACSYAF_03965 (NagA) [XYD18037.1]
  ACSYAF_04415 (NagA) [XYD18840.1]
CE11
  ACSYAF_12650 (LpxC) [XYD16740.1]
CBM34+GH13
  ACSYAF_11510 (MalZ) [XYD16529.1]
CBM48+GH13
  ACSYAF_00850 (GlgX) [XYD17498.1]
  ACSYAF_00855 (GlgB) [XYD17499.1]
CBM50
  ACSYAF_02600 (NlpD) [XYD17812.1]
  ACSYAF_09320 (MepM) [XYD16147.1]
CBM50+CBM50
  ACSYAF_14115 (AmiB) [XYD16998.1]

Name of this entry: Edwardsiella tarda 3188.